A KEGG organism pathway
Organism: Halomonas cupida (Prokaryotes > Bacteria > other Gammaproteobacteria > Halomonas)
The steps and any description are KEGG's general ones. This genome's genes are matched to them by orthology.

## Reaction sequence 1
1) Pyruvate + Thiamin diphosphate => 2-(alpha-Hydroxyethyl)thiamine diphosphate. Pyruvate + Thiamin diphosphate <=> 2-(alpha-Hydroxyethyl)thiamine diphosphate + CO2 (R00014, EC 1.2.4.1). Catalysed by pyruvate dehydrogenase E1 component: aceE (MRB56_04325).
2) 2-(alpha-Hydroxyethyl)thiamine diphosphate + Enzyme N6-(lipoyl)lysine <=> [Dihydrolipoyllysine-residue acetyltransferase] S-acetyldihydrolipoyllysine + Thiamin diphosphate (R03270, EC 1.2.4.1). Catalysed by pyruvate dehydrogenase E1 component: aceE.
3) [Dihydrolipoyllysine-residue acetyltransferase] S-acetyldihydrolipoyllysine => Acetyl-CoA + Enzyme N6-(dihydrolipoyl)lysine. Acetyl-CoA + Enzyme N6-(dihydrolipoyl)lysine <=> CoA + [Dihydrolipoyllysine-residue acetyltransferase] S-acetyldihydrolipoyllysine (R02569, EC 2.3.1.12). Catalysed by pyruvate dehydrogenase E2 component (dihydrolipoyllysine-residue acetyltransferase): aceF (MRB56_04330).
* Alternative to steps 1-3: Pyruvate => Acetyl-CoA. Pyruvate + CoA + NAD+ <=> Acetyl-CoA + CO2 + NADH + H+ (R00209, EC 1.2.1.104). Catalysed by pyruvate dehydrogenase E1 component: aceE; dihydrolipoyl dehydrogenase: lpdA (MRB56_16905); pyruvate dehydrogenase E2 component (dihydrolipoyllysine-residue acetyltransferase): aceF.
4) Enzyme N6-(dihydrolipoyl)lysine <=> Enzyme N6-(lipoyl)lysine. Enzyme N6-(dihydrolipoyl)lysine + NAD+ <=> Enzyme N6-(lipoyl)lysine + NADH + H+ (R07618, EC 1.8.1.4). Catalysed by dihydrolipoyl dehydrogenase: lpdA.

## Reaction sequence 2
1) Octanoyl-[acp] => [Lipoyl-carrier protein E2]-N6-octanoyl-L-lysine. Octanoyl-[acp] + Lipoyl-carrier protein E2 <=> [Lipoyl-carrier protein E2]-N6-octanoyl-L-lysine + Acyl-carrier protein (R12427, EC 2.3.1.181). Catalysed by lipoyl(octanoyl) transferase: lipB (MRB56_09525).
2) [Lipoyl-carrier protein E2]-N6-octanoyl-L-lysine => Enzyme N6-(dihydrolipoyl)lysine. [Lipoyl-carrier protein E2]-N6-octanoyl-L-lysine + [Fe-S] cluster scaffold protein carrying a [4Fe-4S]2+ cluster + 2 S-Adenosyl-L-methionine + 2 Reduced [2Fe-2S] ferredoxin + 8 H+ <=> Enzyme N6-(dihydrolipoyl)lysine + [Fe-S] cluster scaffold protein + 2 Hydrogen sulfide + 4 Fe2+ + 2 L-Methionine + 2 5'-Deoxyadenosine + 2 Oxidized [2Fe-2S] ferredoxin (R12423, EC 2.8.1.8). Catalysed by lipoyl synthase: lipA (MRB56_09530).
3) From the substrate of step 1: Octanoyl-[acp] => [Glycine cleavage system H]-N6-octanoyl-L-lysine. Octanoyl-[acp] + Glycine cleavage system H <=> [Glycine cleavage system H]-N6-octanoyl-L-lysine + Acyl-carrier protein (R12428, EC 2.3.1.181). Catalysed by lipoyl(octanoyl) transferase: lipB.
4) [Glycine cleavage system H]-N6-octanoyl-L-lysine => Dihydrolipoylprotein. [Glycine cleavage system H]-N6-octanoyl-L-lysine + [Fe-S] cluster scaffold protein carrying a [4Fe-4S]2+ cluster + 2 S-Adenosyl-L-methionine + 2 Reduced [2Fe-2S] ferredoxin + 8 H+ <=> Dihydrolipoylprotein + [Fe-S] cluster scaffold protein + 2 Hydrogen sulfide + 4 Fe2+ + 2 L-Methionine + 2 5'-Deoxyadenosine + 2 Oxidized [2Fe-2S] ferredoxin (R12424, EC 2.8.1.8). Catalysed by lipoyl synthase: lipA.

## Reaction sequence 3
1) Glycine + Lipoylprotein <=> [Protein]-S8-aminomethyldihydrolipoyllysine + CO2 (R03425, EC 1.4.4.2). Catalysed by glycine cleavage system P protein (glycine dehydrogenase): gcvP (MRB56_11840).
2) [Protein]-S8-aminomethyldihydrolipoyllysine + Tetrahydrofolate <=> Dihydrolipoylprotein + 5,10-Methylenetetrahydrofolate + Ammonia (R04125, EC 2.1.2.10). Catalysed by glycine cleavage system T protein (aminomethyltransferase): gcvT (MRB56_11825).
3) Dihydrolipoylprotein <=> Lipoylprotein. Dihydrolipoylprotein + NAD+ <=> Lipoylprotein + NADH + H+ (R03815, EC 1.8.1.4). Catalysed by dihydrolipoyl dehydrogenase: lpdA.
4) From the substrate of step 2: Glycine + Tetrahydrofolate => Ammonia + 5,10-Methylenetetrahydrofolate. Glycine + Tetrahydrofolate + NAD+ <=> 5,10-Methylenetetrahydrofolate + Ammonia + CO2 + NADH + H+ (R01221, EC 1.4.1.27). Catalysed by glycine cleavage system P protein (glycine dehydrogenase): gcvP; dihydrolipoyl dehydrogenase: lpdA; glycine cleavage system T protein (aminomethyltransferase): gcvT; glycine cleavage system H protein: gcvH (MRB56_11835).

## Further reactions
* Links Enzyme N6-(dihydrolipoyl)lysine + 2-Methylpropanoyl-CoA and [Dihydrolipoyllysine-residue (2-methylpropanoyl)transferase] S-(2-methylpropanoyl)dihydrolipoyllysine. 2-Methylpropanoyl-CoA + Enzyme N6-(dihydrolipoyl)lysine <=> CoA + [Dihydrolipoyllysine-residue (2-methylpropanoyl)transferase] S-(2-methylpropanoyl)dihydrolipoyllysine (R02662, EC 2.3.1.168). Catalysed by 2-oxoisovalerate dehydrogenase E2 component (dihydrolipoyl transacylase): MRB56_10690.
* Links Enzyme N6-(dihydrolipoyl)lysine + (S)-2-Methylbutanoyl-CoA and [Dihydrolipoyllysine-residue (2-methylpropanoyl)transferase] S-(2-methylbutanoyl)dihydrolipoyllysine. (S)-2-Methylbutanoyl-CoA + Enzyme N6-(dihydrolipoyl)lysine <=> CoA + [Dihydrolipoyllysine-residue (2-methylpropanoyl)transferase] S-(2-methylbutanoyl)dihydrolipoyllysine (R03174, EC 2.3.1.168). Catalysed by 2-oxoisovalerate dehydrogenase E2 component (dihydrolipoyl transacylase): MRB56_10690.
* Links Enzyme N6-(dihydrolipoyl)lysine + 3-Methylbutanoyl-CoA and [Dihydrolipoyllysine-residue (2-methylpropanoyl)transferase] S-(3-methylbutanoyl)dihydrolipoyllysine. 3-Methylbutanoyl-CoA + Enzyme N6-(dihydrolipoyl)lysine <=> CoA + [Dihydrolipoyllysine-residue (2-methylpropanoyl)transferase] S-(3-methylbutanoyl)dihydrolipoyllysine (R04097, EC 2.3.1.168). Catalysed by 2-oxoisovalerate dehydrogenase E2 component (dihydrolipoyl transacylase): MRB56_10690.
* 2-Oxoglutarate + Thiamin diphosphate => 3-Carboxy-1-hydroxypropyl-ThPP. 2-Oxoglutarate + Thiamin diphosphate <=> 3-Carboxy-1-hydroxypropyl-ThPP + CO2 (R00621, EC 1.2.4.2). Catalysed by 2-oxoglutarate dehydrogenase E1 component: MRB56_16915.
* 3-Carboxy-1-hydroxypropyl-ThPP + Enzyme N6-(lipoyl)lysine <=> [Dihydrolipoyllysine-residue succinyltransferase] S-succinyldihydrolipoyllysine + Thiamin diphosphate (R03316, EC 1.2.4.2). Catalysed by 2-oxoglutarate dehydrogenase E1 component: MRB56_16915.
* Links Thiamin diphosphate + 3-Methyl-2-oxobutanoic acid and 2-Methyl-1-hydroxypropyl-ThPP. 3-Methyl-2-oxobutanoic acid + Thiamin diphosphate <=> 2-Methyl-1-hydroxypropyl-ThPP + CO2 (R07599, EC 1.2.4.4). Catalysed by 2-oxoisovalerate dehydrogenase E1 component subunit alpha: MRB56_10680; 2-oxoisovalerate dehydrogenase E1 component subunit beta: MRB56_10685.
* Links 2-Methyl-1-hydroxypropyl-ThPP + Enzyme N6-(lipoyl)lysine and Thiamin diphosphate + [Dihydrolipoyllysine-residue (2-methylpropanoyl)transferase] S-(2-methylpropanoyl)dihydrolipoyllysine. 2-Methyl-1-hydroxypropyl-ThPP + Enzyme N6-(lipoyl)lysine <=> [Dihydrolipoyllysine-residue (2-methylpropanoyl)transferase] S-(2-methylpropanoyl)dihydrolipoyllysine + Thiamin diphosphate (R07600, EC 1.2.4.4). Catalysed by 2-oxoisovalerate dehydrogenase E1 component subunit alpha: MRB56_10680; 2-oxoisovalerate dehydrogenase E1 component subunit beta: MRB56_10685.
* Links Thiamin diphosphate + 4-Methyl-2-oxopentanoate and 3-Methyl-1-hydroxybutyl-ThPP. 4-Methyl-2-oxopentanoate + Thiamin diphosphate <=> 3-Methyl-1-hydroxybutyl-ThPP + CO2 (R07601, EC 1.2.4.4). Catalysed by 2-oxoisovalerate dehydrogenase E1 component subunit alpha: MRB56_10680; 2-oxoisovalerate dehydrogenase E1 component subunit beta: MRB56_10685.
* Links 3-Methyl-1-hydroxybutyl-ThPP + Enzyme N6-(lipoyl)lysine and Thiamin diphosphate + [Dihydrolipoyllysine-residue (2-methylpropanoyl)transferase] S-(3-methylbutanoyl)dihydrolipoyllysine. 3-Methyl-1-hydroxybutyl-ThPP + Enzyme N6-(lipoyl)lysine <=> [Dihydrolipoyllysine-residue (2-methylpropanoyl)transferase] S-(3-methylbutanoyl)dihydrolipoyllysine + Thiamin diphosphate (R07602, EC 1.2.4.4). Catalysed by 2-oxoisovalerate dehydrogenase E1 component subunit alpha: MRB56_10680; 2-oxoisovalerate dehydrogenase E1 component subunit beta: MRB56_10685.
* Links Thiamin diphosphate + (S)-3-Methyl-2-oxopentanoic acid and 2-Methyl-1-hydroxybutyl-ThPP. (S)-3-Methyl-2-oxopentanoic acid + Thiamin diphosphate <=> 2-Methyl-1-hydroxybutyl-ThPP + CO2 (R07603, EC 1.2.4.4). Catalysed by 2-oxoisovalerate dehydrogenase E1 component subunit alpha: MRB56_10680; 2-oxoisovalerate dehydrogenase E1 component subunit beta: MRB56_10685.
* Links 2-Methyl-1-hydroxybutyl-ThPP + Enzyme N6-(lipoyl)lysine and Thiamin diphosphate + [Dihydrolipoyllysine-residue (2-methylpropanoyl)transferase] S-(2-methylbutanoyl)dihydrolipoyllysine. 2-Methyl-1-hydroxybutyl-ThPP + Enzyme N6-(lipoyl)lysine <=> [Dihydrolipoyllysine-residue (2-methylpropanoyl)transferase] S-(2-methylbutanoyl)dihydrolipoyllysine + Thiamin diphosphate (R07604, EC 1.2.4.4). Catalysed by 2-oxoisovalerate dehydrogenase E1 component subunit alpha: MRB56_10680; 2-oxoisovalerate dehydrogenase E1 component subunit beta: MRB56_10685.
* [Dihydrolipoyllysine-residue succinyltransferase] S-glutaryldihydrolipoyllysine => Enzyme N6-(dihydrolipoyl)lysine + Glutaryl-CoA. Glutaryl-CoA + Enzyme N6-(dihydrolipoyl)lysine <=> CoA + [Dihydrolipoyllysine-residue succinyltransferase] S-glutaryldihydrolipoyllysine (R02571, EC 2.3.1.61). Catalysed by 2-oxoglutarate dehydrogenase E2 component (dihydrolipoamide succinyltransferase): odhB (MRB56_16910).
* [Dihydrolipoyllysine-residue succinyltransferase] S-succinyldihydrolipoyllysine => Succinyl-CoA + Enzyme N6-(dihydrolipoyl)lysine. Succinyl-CoA + Enzyme N6-(dihydrolipoyl)lysine <=> CoA + [Dihydrolipoyllysine-residue succinyltransferase] S-succinyldihydrolipoyllysine (R02570, EC 2.3.1.61). Catalysed by 2-oxoglutarate dehydrogenase E2 component (dihydrolipoamide succinyltransferase): odhB.

Name of this pathway: Lipoic acid metabolism - Halomonas cupida
KEGG pathway hck00785
Class: Metabolism > Metabolism of cofactors and vitamins

## Modules complete in this genome
* Glycine cleavage system (M00621)
* Pyruvate oxidation, pyruvate => acetyl-CoA (M00307)
* Lipoic acid biosynthesis, plants and bacteria, octanoyl-ACP => dihydrolipoyl-E2/H (M00881)
